A KEGG organism pathway
Organism: Faecalibacterium prausnitzii SL3/3 (Prokaryotes > Bacteria > Clostridia > Faecalibacterium)
Derived from the reference map by orthology, which does not show that the pathway is active here.

Reaction sequence 1 (genes listed for only part of it):
(1) Pyruvate => (R)-2-Methylmalate. Reaction R07399. No gene is listed for this step.
(2) (R)-2-Methylmalate <=> 2-Methylmaleate. (R)-2-Methylmalate <=> 2-Methylmaleate + H2O (R03896, EC 4.2.1.35). Catalysed by 3-isopropylmalate/(R)-2-methylmalate dehydratase large subunit: FPR_06290; 3-isopropylmalate/(R)-2-methylmalate dehydratase small subunit: FPR_06300.
(3) 2-Methylmaleate <=> D-erythro-3-Methylmalate. 2-Methylmaleate + H2O <=> D-erythro-3-Methylmalate (R03898, EC 4.2.1.35). Catalysed by 3-isopropylmalate/(R)-2-methylmalate dehydratase large subunit: FPR_06290; 3-isopropylmalate/(R)-2-methylmalate dehydratase small subunit: FPR_06300.
(4) D-erythro-3-Methylmalate <=> 2-Oxobutanoate. 2-Oxobutanoate + CO2 + NADH + H+ <=> D-erythro-3-Methylmalate + NAD+ (R00994, EC 1.1.1.85). Catalysed by 3-isopropylmalate dehydrogenase: FPR_06310.

Further reactions:
- Pyruvate => (S)-2-Acetolactate. (S)-2-Acetolactate + CO2 <=> 2 Pyruvate (R00226, EC 2.2.1.6). Catalysed by acetolactate synthase I/II/III large subunit: FPR_15890; acetolactate synthase I/III small subunit: FPR_15900.

Name of this pathway: C5-Branched dibasic acid metabolism - Faecalibacterium prausnitzii SL3/3
KEGG pathway fpa00660
Class: Metabolism > Carbohydrate metabolism
